Organism: Brassica oleracea

Inferred computationally, by protein orthology, from the curated rice pathway; names of forms and residue numbers follow that pathway's proteins.

Steps (the source gives no order; links and order are inferred where one step's product is used by another):

Step 1. beta-carotene [plastid stroma]->9-cis-beta-carotene [plastid stroma]
beta-carotene → 9-cis-beta-carotene
Compartment: plastid stroma
Enzyme or catalyst: LOC106308323, cis-trans isomerase activity (EC 5.2)
Next: step 2

Step 2. 9-cis-beta-carotene [plastid stroma]->9-cis-10'-apo-beta-carotenal [plastid stroma]
9-cis-beta-carotene + O2 → 9-cis-10'-apo-beta-carotenal + beta-ionone
Compartment: plastid stroma
Enzyme or catalyst: LOC106341369, oxidoreductase activity, acting on single donors with incorporation of molecular oxygen, incorporation of two atoms of oxygen (EC 1.13.11)
Next: step 3

Step 3. 9-cis-10'-apo-beta-carotenal [plastid stroma]->(2E,4E,6E)-7-hydroxy-4-methylhepta-2,4,6-trienal [plastid stroma]
9-cis-10'-apo-beta-carotenal + 2 O2 → (2E,4E,6E)-7-hydroxy-4-methylhepta-2,4,6-trienal + carlactone
Compartment: plastid stroma
Enzyme or catalyst: LOC106297618, oxidoreductase activity, acting on single donors with incorporation of molecular oxygen, incorporation of two atoms of oxygen (EC 1.13.11)

Step 4. carlactone [cytosol]->strigolactone [cytosol]
carlactone → strigolactone
Compartment: cytosol
Enzyme or catalyst: LOC106336115, oxidoreductase activity, acting on paired donors, with incorporation or reduction of molecular oxygen, NAD(P)H as one donor, and incorporation of one atom of oxygen (EC 1.14.13)

Members (4): LOC106297618, LOC106308323, LOC106336115, LOC106341369

Name of the pathway: Strigolactone biosynthesis
Plant Reactome R-BOL-5367729; GO: strigolactone biosynthetic process (GO:1901601)

Part of: Hormone signaling, transport, and metabolism; Strigolactone signaling